AGORA2 Peptoniphilus timonensis JC401: Glutamate metabolism
Organism: Peptoniphilus timonensis JC401
8 reactions and 8 genes.
Reactions are grouped by the subsystem they have in other AGORA2 strains.

- D-Glutamate ⇌ L-glutamate in the cytoplasm. glutamate racemase (EC 5.1.1.3), encoded by 1095770.3.994.peg. MetaNetX MNXR31606.
- ATP + L-glutamate + Ammonium → ADP + L-glutamine + H+ + phosphate in the cytoplasm. Glutamine Synthetase (EC 6.3.1.2), encoded by 1095770.3.1492_19.peg. Rhea 16172; KEGG R00253; MetaNetX MNXR100024.
- L-glutamine + H2O → L-glutamate + Ammonium in the cytoplasm. glutaminase (EC 1.4.1.13, 1.4.7.1, 3.5.1.2, 3.5.1.38, 4.3.3.6, 6.3.4.2, 6.3.5.2, 6.3.5.4, 6.3.5.5), encoded by 1095770.3.1441.peg. Rhea 15892; KEGG R00256; MetaNetX MNXR100030.
- L-glutamate + H+ → 4-Aminobutanoate + CO2 in the cytoplasm. Glutamate Decarboxylase (EC 4.1.1.15), encoded by g.24182.CDS.588. Rhea 17788; KEGG R00261; MetaNetX MNXR95942.
- L-glutamate + H2O + NAD+ → 2-Oxoglutarate + H+ + NADH + Ammonium in the cytoplasm. glutamate dehydrogenase (NAD) (EC 1.4.1.4), encoded by 1095770.3.958_6.peg. MetaNetX MNXR82979.
- L-glutamate + H2O + NADP+ ⇌ 2-Oxoglutarate + H+ + NADPH + Ammonium in the cytoplasm. glutamate dehydrogenase (NADP) (EC 1.4.1.4), encoded by 1095770.3.958_2.peg. MetaNetX MNXR82980.
- 2 L-glutamate + NADP+ ⇌ 2-Oxoglutarate + L-glutamine + H+ + NADPH in the cytoplasm. L-Glutamate:NADP+ oxidoreductase (transaminating) (EC 1.4.1.13), encoded by g.24182.CDS.1221 and unknown gene. MetaNetX MNXR31609.
- 2-Oxoglutarate + L-glutamine + H+ + NADH → 2 L-glutamate + NAD+ in the cytoplasm. glutamate synthase (NADH2) (EC 1.4.1.13), encoded by 1095770.3.1254_1.peg. MetaNetX MNXR31608.